Riboflavin/FAD biosynthesis in Gimibacter soli 6D33

Genome GCF_028463845.1 (Alphaproteobacteria); 7 of 12 orthologous groups present.

- ribA, GTP cyclohydrolase II (COG0807; EC 3.5.4.25): PH603_RS02450 (WP_289504337.1, 365 aa), PH603_RS10625 (WP_289502505.1, 367 aa)
  GTP + 4 H2O = 2,5-diamino-6-hydroxy-4-(5-phosphoribosylamino)-pyrimidine + formate + 2 phosphate + 3 H(+)
- RibD1, Diaminohydroxyphosphoribosylaminopyrimidine deaminase (COG0117; EC 3.5.4.26): PH603_RS10635 (WP_289502507.1, 367 aa)
  2,5-diamino-6-hydroxy-4-(5-phosphoribosylamino)-pyrimidine + H2O + H(+) = 5-amino-6-(5-phospho-D-ribosylamino)uracil + NH4(+)
- RibD2, 5-amino-6-(5-phosphoribosylamino)uracil reductase (COG1985; EC 1.1.1.193): PH603_RS10635 (WP_289502507.1, 367 aa)
  5-amino-6-(5-phospho-D-ribitylamino)uracil + NADP(+) = 5-amino-6-(5-phospho-D-ribosylamino)uracil + NADPH + H(+)
- RibB, 3,4-dihydroxy-2-butanone 4-phosphate synthase (COG0108; EC 4.1.99.12): PH603_RS10625 (WP_289502505.1, 367 aa), PH603_RS12250 (WP_289502821.1, 204 aa)
  D-ribulose 5-phosphate = (2S)-2-hydroxy-3-oxobutyl phosphate + formate + H(+)
- RibE, 6,7-dimethyl-8-ribityllumazine synthase (COG0054; EC 2.5.1.78): PH603_RS10620 (WP_289502504.1, 148 aa)
  (2S)-2-hydroxy-3-oxobutyl phosphate + 5-amino-6-(D-ribitylamino)uracil = 6,7-dimethyl-8-(1-D-ribityl)lumazine + phosphate + 2 H2O + H(+)
- RibC, Riboflavin synthase (COG0307; EC 2.5.1.9): PH603_RS10630 (WP_289502506.1, 199 aa)
  2 6,7-dimethyl-8-(1-D-ribityl)lumazine + H(+) = 5-amino-6-(D-ribitylamino)uracil + riboflavin
- RibF1, FAD synthase (COG0196; EC 2.7.7.2): PH603_RS04435 (WP_289504752.1, 336 aa)
  FMN + ATP + H(+) = FAD + diphosphate
Not found in this genome: gch3 (COG2429), ArfB (COG1402), RibCA (COG1731), RifK (COG1339), RibL (COG0615)
